Predicted complex ARHGAP21-RACGAP1
Organism: Homo sapiens
Complex Portal accession: CPX-13479

Components:
1. ARHGAP21 (Rho GTPase-activating protein 21, UniProt Q5T5U3)
2. RACGAP1 (Rac GTPase-activating protein 1, UniProt Q9H0H5)

hu.MAP: huMAP3_07753.1
Evidence: machine learning method evidence used in automatic assertion (ECO:0008004)